# Xanthomonas vesicatoria ATCC 35937 LMG 911

Carbohydrate-active enzymes of this genome, by CAZy family (locus or protein name [GenBank protein]).
Taxonomy ID: 925775
Lineage: cellular organisms; Bacteria; Pseudomonadati; Pseudomonadota; Gammaproteobacteria; Lysobacterales; Lysobacteraceae; Xanthomonas; Xanthomonas vesicatoria
Glycoside Hydrolases (GH) in 92 proteins; GlycosylTransferases (GT) in 49 proteins; Polysaccharide Lyases (PL) in 6 proteins; Carbohydrate Esterases (CE) in 9 proteins; Carbohydrate-Binding Modules (CBM) in 16 proteins

GH2 (4): BJD12_06225 [APP74918.1]; BJD12_19905 [APP77109.1]; BJD12_11905 [APP75826.1]; BJD12_07250 [APP75084.1]
GH3 (7): BJD12_10190 [APP75557.1]; BJD12_20665 [APP77236.1]; BJD12_00035 [APP73910.1]; BJD12_11860 [APP75819.1]; BJD12_20050 [APP77136.1]; BJD12_19225 [APP77000.1]; BJD12_06230 [APP74919.1]
GH5 (4): BJD12_12690 [APP75945.1]; BJD12_12685 [APP75944.1]; BJD12_12680 [APP75943.1]; BJD12_00055 [APP73913.1]
GH5+CBM2 (1): BJD12_15870 [APP76455.1]
GH6 (1): BJD12_07240 (fragment) [APP77676.1]
GH8 (1): BJD12_16650 [APP76582.1]
GH9 (1): BJD12_03630 [APP74497.1]
GH10 (1): BJD12_11915 [APP75828.1]
GH12 (1): BJD12_08545 [APP77712.1]
GH13 (6): BJD12_16995 [APP76640.1]; BJD12_04040 [APP74561.1]; BJD12_04010 [APP74556.1]; BJD12_13320 [APP76048.1]; BJD12_14770 [APP76279.1]; BJD12_08450 [APP75277.1]
GH15 (3): BJD12_19155 [APP76991.1]; BJD12_06870 [APP75026.1]; BJD12_11110 [APP75700.1]
GH16 (1): BJD12_19730 [APP77080.1]
GH18 (1): BJD12_06210 [APP77650.1]
GH23 (2): BJD12_03235 [APP74436.1]; BJD12_08690 [APP75311.1]
GH23+CBM50 (2): BJD12_18560 [APP76893.1]; BJD12_04510 [APP77607.1]
GH28 (2): BJD12_16155 [APP76499.1]; BJD12_02905 [APP74380.1]
GH29 (3): BJD12_06205 [APP74916.1]; BJD12_19895 [APP77108.1]; BJD12_06265 (fragment) [APP74925.1]
GH30 (1): BJD12_19150 [APP77994.1]
GH31 (1): BJD12_22315 [APP78085.1]
GH33 (1): BJD12_06270 [APP74926.1]
GH35 (2): BJD12_06245 [APP77651.1]; BJD12_03705 [APP74508.1]
GH37 (1): BJD12_15820 (TreA) [APP76450.1]
GH39 (1): BJD12_11005 [APP75684.1]
GH43 (1): BJD12_11935 [APP75832.1]
GH43+CBM91 (4): BJD12_11855 [APP75818.1]; BJD12_13395 [APP76057.1]; BJD12_19680 [APP78013.1]; BJD12_11620 [APP75783.1]
GH51 (2): BJD12_19745 (fragment) [APP77083.1]; BJD12_19750 (fragment) [APP77084.1]
GH53 (2): BJD12_19910 [APP77110.1]; BJD12_15520 [APP76411.1]
GH67 (1): BJD12_11840 [APP75816.1]
GH73 (2): BJD12_01305 [APP74124.1]; BJD12_22695 [APP78146.1]
GH74 (1): BJD12_22300 [APP77497.1]
GH77 (1): BJD12_14765 [APP76278.1]
GH84 (1): BJD12_10500 [APP75606.1]
GH92 (4): BJD12_06240 [APP74921.1]; BJD12_12415 [APP75899.1]; BJD12_19170 [APP77995.1]; BJD12_08350 [APP75258.1]
GH94 (1): BJD12_11685 [APP75793.1]
GH95 (1): BJD12_22320 [APP78086.1]
GH97 (2): BJD12_07255 [APP75085.1]; BJD12_04025 [APP74559.1]
GH103 (3): BJD12_16160 [APP76500.1]; BJD12_06670 [APP74993.1]; BJD12_12100 [APP75853.1]
GH113 (1): BJD12_16620 [APP76576.1]
GH125 (1): BJD12_06235 [APP74920.1]
GH144 (1): BJD12_02585 [APP74325.1]
GH146 (1): BJD12_03680 [APP74504.1]
GH186 (1): BJD12_12040 [APP77813.1]
GHnc (5): BJD12_23515 [APP78320.1]; BJD12_04105 [APP74572.1]; BJD12_07855 [APP77690.1]; BJD12_18885 [APP76947.1]; BJD12_16165 [APP76501.1]
GHnc+GH13 (1): BJD12_13315 [APP76047.1]
GT1 (2): BJD12_10465 [APP75601.1]; BJD12_03855 [APP74532.1]
GT2 (15): BJD12_06080 [APP74893.1]; BJD12_16600 [APP77944.1]; BJD12_09845 [APP75503.1]; BJD12_11140 [APP75706.1]; BJD12_16640 [APP76580.1]; BJD12_18830 [APP76937.1]; BJD12_16610 [APP76574.1]; BJD12_01775 [APP74201.1]; BJD12_10400 [APP75590.1]; BJD12_21895 [APP77432.1]; BJD12_03865 [APP77595.1]; BJD12_00450 [APP73981.1]; BJD12_15920 [APP76459.1]; BJD12_09465 [APP75442.1]; BJD12_08845 [APP75340.1]
GT2+GT2 (1): BJD12_01190 [APP74103.1]
GT2+GTnc (1): BJD12_06380 [APP77655.1]
GT4 (6): BJD12_08885 [APP75348.1]; BJD12_21930 [APP78075.1]; BJD12_21935 [APP77438.1]; BJD12_03925 [APP74542.1]; BJD12_08905 [APP75350.1]; BJD12_08340 [APP75256.1]
GT5 (1): BJD12_14750 [APP77899.1]
GT9 (1): BJD12_18600 [APP76900.1]
GT19 (1): BJD12_20455 [APP78030.1]
GT20 (1): BJD12_06875 [APP75027.1]
GT25 (1): BJD12_13660 [APP77866.1]
GT26 (1): BJD12_03900 [APP77596.1]
GT28 (1): BJD12_16880 [APP76622.1]
GT30 (1): BJD12_08325 [APP75253.1]
GT32 (1): BJD12_03605 [APP74495.1]
GT41 (1): BJD12_17625 [APP76742.1]
GT51 (4): BJD12_07585 [APP75143.1]; BJD12_19000 [APP76965.1]; BJD12_06375 [APP74944.1]; BJD12_06085 [APP74894.1]
GT70 (1): BJD12_03910 [APP74539.1]
GT94 (1): BJD12_03920 [APP74541.1]
GT119 (2): BJD12_16875 [APP76621.1]; BJD12_16150 [APP76498.1]
GT121 (2): BJD12_09850 [APP75504.1]; BJD12_08335 [APP75255.1]
GT140 (1): BJD12_01200 (fragment) [APP74105.1]
GTnc (2): BJD12_08590 [APP77715.1]; BJD12_16565 [APP76569.1]
PL1 (2): BJD12_08695 [APP75312.1]; BJD12_05820 [APP74856.1]
PL3 (1): BJD12_07975 [APP77695.1]
PL4 (1): BJD12_08540 [APP75291.1]
PL9 (1): BJD12_01910 [APP74218.1]
PL10 (1): BJD12_13235 [APP76034.1]
CE4 (1): BJD12_14115 [APP76171.1]
CE4+GH153 (1): BJD12_00455 [APP73982.1]
CE8 (1): BJD12_13230 [APP76033.1]
CE9 (1): BJD12_16400 [APP76541.1]
CE11 (1): BJD12_16910 [APP76628.1]
CE12 (2): BJD12_13360 [APP77854.1]; BJD12_13425 [APP76062.1]
CE20 (2): BJD12_22305 [APP77498.1]; BJD12_11845 [APP75817.1]
CBM32 (1): BJD12_02565 [APP74321.1]
CBM48+GH13 (5): BJD12_13325 [APP77851.1]; BJD12_14760 [APP76277.1]; BJD12_14780 [APP76281.1]; BJD12_14755 [APP77898.1]; BJD12_07000 [APP75047.1]
CBM50 (3): BJD12_22085 [APP77463.1]; BJD12_10060 [APP75539.1]; BJD12_09875 [APP75507.1]